Organism: Panicum hallii
Source: MapMan bin assignment (PLAZA 5.0)

Genes assigned to this bin (1):
- Pahal.6G181800

MapMan bin: Vesicle trafficking > post-Golgi trafficking > vesicle tethering > Golgin-mediated tethering > golgin (GC3/GC4)
Identifier: 22.3.4.10.5
Parent bin: Vesicle trafficking > post-Golgi trafficking > vesicle tethering > Golgin-mediated tethering
